Organism: Kryptolebias marmoratus. Proteins placed by automatic annotation (unreviewed entries).

Sub-pathway: L-asparagine from L-aspartate (L-Gln route)
Step 1 of 1: asparagine synthase (glutamine-hydrolyzing) (EC 6.3.5.4). Genes: ENSKMAG00000000513.1 (A0A3Q3EF40)
  L-aspartate + L-glutamine + ATP + H2O = L-asparagine + L-glutamate + AMP + diphosphate + H(+) [RHEA:12228]

Pathway: L-asparagine biosynthesis (amino-acid biosynthesis) in Kryptolebias marmoratus.
